Pathway: Inositol phosphate metabolism - Propionibacterium freudenreichii subsp. shermanii CIRM-BIA1
KEGG pathway pfr00562
Organism: Propionibacterium freudenreichii subsp. shermanii CIRM-BIA1 (Prokaryotes > Bacteria > Actinomycetota > Propionibacterium)
Derived from the reference map by orthology, which does not show that the pathway is active here.
Class: Metabolism > Carbohydrate metabolism

Reactions:
- 1D-myo-Inositol 3-phosphate => myo-Inositol. 1D-myo-Inositol 3-phosphate + H2O <=> myo-Inositol + Orthophosphate (R01187, EC 3.1.3.25). Catalysed by myo-inositol-1(or 4)-monophosphatase: impA (PFREUD_02800).
- Inositol 1-phosphate => myo-Inositol. Inositol 1-phosphate + H2O <=> myo-Inositol + Orthophosphate (R01185, EC 3.1.3.25). Catalysed by myo-inositol-1(or 4)-monophosphatase: impA.
- myo-Inositol <=> 2,4,6/3,5-Pentahydroxycyclohexanone. myo-Inositol + NAD+ <=> 2,4,6/3,5-Pentahydroxycyclohexanone + NADH + H+ (R01183, EC 1.1.1.18). Catalysed by myo-inositol 2-dehydrogenase / D-chiro-inositol 1-dehydrogenase: iolG1 (PFREUD_19030).
- 2,4,6/3,5-Pentahydroxycyclohexanone <=> 3D-3,5/4-Trihydroxycyclohexane-1,2-dione. 2,4,6/3,5-Pentahydroxycyclohexanone <=> 3D-3,5/4-Trihydroxycyclohexane-1,2-dione + H2O (R02782, EC 4.2.1.44). Catalysed by inosose dehydratase: iolE (PFREUD_19010).
- 3D-3,5/4-Trihydroxycyclohexane-1,2-dione => 5-Deoxy-D-glucuronate. 3D-3,5/4-Trihydroxycyclohexane-1,2-dione + H2O <=> 5-Deoxy-D-glucuronate (R08603, EC 3.7.1.22). Catalysed by 3D-(3,5/4)-trihydroxycyclohexane-1,2-dione acylhydrolase (decyclizing): iolD (PFREUD_19090).
- 5-Deoxy-D-glucuronate <=> 2-Deoxy-5-keto-D-gluconic acid (R08503, EC 5.3.1.30). Catalysed by 5-deoxy-glucuronate isomerase: iolB (PFREUD_19080).
- 2-Deoxy-5-keto-D-gluconic acid => 2-Deoxy-5-keto-D-gluconic acid 6-phosphate. 2-Deoxy-5-keto-D-gluconic acid + ATP <=> 2-Deoxy-5-keto-D-gluconic acid 6-phosphate + ADP (R05661, EC 2.7.1.92). Catalysed by 5-dehydro-2-deoxygluconokinase: iolC (PFREUD_19060).
- 3-Oxopropanoate => Acetyl-CoA. 3-Oxopropanoate + CoA + NAD+ <=> Acetyl-CoA + CO2 + NADH + H+ (R00705, EC 1.2.1.18, 1.2.1.27). Catalysed by malonate-semialdehyde dehydrogenase (acetylating) / methylmalonate-semialdehyde dehydrogenase: iolA_(msdA) (PFREUD_19100).
- 3-Oxopropanoate => Acetyl-CoA. 3-Oxopropanoate + CoA + NADP+ <=> Acetyl-CoA + CO2 + NADPH + H+ (R00706, EC 1.2.1.18). Catalysed by malonate-semialdehyde dehydrogenase (acetylating) / methylmalonate-semialdehyde dehydrogenase: iolA_(msdA).
- Glycerone phosphate => D-Glyceraldehyde 3-phosphate. D-Glyceraldehyde 3-phosphate <=> Glycerone phosphate (R01015, EC 5.3.1.1). Catalysed by triosephosphate isomerase (TIM): tpi1 (PFREUD_15110).
- 1D-myo-Inositol 3-phosphate => 1-Phosphatidyl-1D-myo-inositol 3-phosphate. 1D-myo-Inositol 3-phosphate + CDP-diacylglycerol <=> 1-Phosphatidyl-1D-myo-inositol 3-phosphate + CMP (R13328, EC 2.7.8.-). Catalysed by phosphatidylinositol phosphate synthase: pgs2 (PFREUD_12420).
- myo-Inositol 4-phosphate => myo-Inositol. myo-Inositol 4-phosphate + H2O <=> myo-Inositol + Orthophosphate (R01186, EC 3.1.3.25). Catalysed by myo-inositol-1(or 4)-monophosphatase: impA.
- D-Glucose 6-phosphate <=> 1D-myo-Inositol 3-phosphate (R07324, EC 5.5.1.4). Catalysed by myo-inositol-1-phosphate synthase: PFREUD_19880.
- 1D-chiro-Inositol <=> 1-Keto-D-chiro-inositol. 1D-chiro-Inositol + NAD+ <=> 1-Keto-D-chiro-inositol + NADH + H+ (R09951, EC 1.1.1.369). Catalysed by myo-inositol 2-dehydrogenase / D-chiro-inositol 1-dehydrogenase: iolG1.
